Sporosarcina_sp__MAG_02__testmultiplegenomes_RAST_fbamodel_SEED_model (TheMEMOLab/SalmonMicrobialGenomeAtlas_SMGA): Valine, leucine and isoleucine biosynthesis
Organism: Sporosarcina sp.
12 reactions and 11 genes.
The model file names no subsystems; reactions are grouped by the subsystem or pathway that their identifiers have in BiGG, VMH, KEGG or MetaCyc, so a group may be only a fragment of its pathway.

reaction | equation | compartment | EC | gene rule | PMID
acetyl CoA 3 methyl 2 oxobutanoate C acetyltransferase thioester hydrolysing carboxymethyl forming | H2O + Acetyl-CoA + 3-Methyl-2-oxobutanoate -> CoA + H+ + 2-Isopropylmalate | cytosol_0 | 2.3.3.13, 4.1.3.12 | Sporosarcina_sp._MAG_02__testmultiplegenomes.RAST.CDS.2795 or Sporosarcina_sp._MAG_02__testmultiplegenomes.RAST.CDS.2608 | -
2-Isopropylmalate hydro-lyase | 2-Isopropylmalate <-> H2O + 2-Isopropylmaleate | cytosol_0 | 4.2.1.33 | Sporosarcina_sp._MAG_02__testmultiplegenomes.RAST.CDS.2798 or (Sporosarcina_sp._MAG_02__testmultiplegenomes.RAST.CDS.2797 and Sporosarcina_sp._MAG_02__testmultiplegenomes.RAST.CDS.2798) or Sporosarcina_sp._MAG_02__testmultiplegenomes.RAST.CDS.2797 | -
3-Isopropylmalate hydro-lyase | 3-Isopropylmalate <-> H2O + 2-Isopropylmaleate | cytosol_0 | 4.2.1.33 | Sporosarcina_sp._MAG_02__testmultiplegenomes.RAST.CDS.2798 or (Sporosarcina_sp._MAG_02__testmultiplegenomes.RAST.CDS.2798 and Sporosarcina_sp._MAG_02__testmultiplegenomes.RAST.CDS.2797) or Sporosarcina_sp._MAG_02__testmultiplegenomes.RAST.CDS.2797 | -
2 3 Dihydroxy 3 methylpentanoate NADP plus oxidoreductase isomerizing | NADP + 2,3-Dihydroxy-3-methylvalerate <-> NADPH + H+ + (R)-3-Hydroxy-3-methyl-2-oxopentanoate | cytosol_0 | 1.1.1.86 | Sporosarcina_sp._MAG_02__testmultiplegenomes.RAST.CDS.1148 or Sporosarcina_sp._MAG_02__testmultiplegenomes.RAST.CDS.2794 | -
(S)-2-Aceto-2-hydroxybutanoate:NADP+ oxidoreductase (isomerizing) | 2-Aceto-2-hydroxybutanoate <-> (R)-3-Hydroxy-3-methyl-2-oxopentanoate | cytosol_0 | 1.1.1.86, 5.4.99.3 | Sporosarcina_sp._MAG_02__testmultiplegenomes.RAST.CDS.2794 | -
3-Isopropylmalate:NAD+ oxidoreductase | NAD + 3-Isopropylmalate <-> NADH + H+ + 2-isopropyl-3-oxosuccinate | cytosol_0 | 1.1.1.85 | Sporosarcina_sp._MAG_02__testmultiplegenomes.RAST.CDS.2796 | -
2-Oxo-4-methyl-3-carboxypentanoate decarboxylation | H+ + 2-isopropyl-3-oxosuccinate -> CO2 + 4MOP | cytosol_0 | - | unknown gene | -
L-Isoleucine:NAD+ oxidoreductase(deaminating) | H2O + NAD + L-Isoleucine <-> NADH + NH3 + H+ + 3MOP | cytosol_0 | 1.4.1.9 | Sporosarcina_sp._MAG_02__testmultiplegenomes.RAST.CDS.1453 | -
2 3 Dihydroxy 3 methylpentanoate hydro lyase | 2,3-Dihydroxy-3-methylvalerate -> H2O + 3MOP | cytosol_0 | 4.2.1.9 | Sporosarcina_sp._MAG_02__testmultiplegenomes.RAST.CDS.1152 | -
2R 3S 3 methylmalate NAD plus oxidoreductase | NADH + CO2 + 2-Oxobutyrate <-> NAD + D-erythro-3-Methylmalate | cytosol_0 | 1.1.1.85 | Sporosarcina_sp._MAG_02__testmultiplegenomes.RAST.CDS.2796 | -
2 3 Dihydroxy 3 methylbutanoate NADP plus oxidoreductase isomerizing | NADP + 2,3-Dihydroxy-isovalerate <-> NADPH + H+ + 2-Oxo-3-hydroxyisovalerate | cytosol_0 | 1.1.1.86 | Sporosarcina_sp._MAG_02__testmultiplegenomes.RAST.CDS.1148 or Sporosarcina_sp._MAG_02__testmultiplegenomes.RAST.CDS.2794 | -
pyruvate 2 oxobutanoate acetaldehydetransferase decarboxylating | Pyruvate + H+ + 2-Oxobutyrate -> CO2 + 2-Aceto-2-hydroxybutanoate | cytosol_0 | 2.2.1.6 | Sporosarcina_sp._MAG_02__testmultiplegenomes.RAST.CDS.1150 or Sporosarcina_sp._MAG_02__testmultiplegenomes.RAST.CDS.1149 | -